C-type lectin receptor signaling pathway - Pogona vitticeps (central bearded dragon)
KEGG pathway pvt04625
Organism: Pogona vitticeps (central bearded dragon) (Eukaryotes > Animals > Reptiles > Squamata)
Projected from a reference pathway through KEGG orthologs, so not all of it need apply to this organism.
Class: Organismal Systems > Immune system

Interactions and regulation (reference wiring, genes placed by orthology):
  LSP1 indirectly activates HRAS group (HRAS, KRAS, NRAS, MRAS, RRAS, RRAS2, 110078528 [KRAS]) by phosphorylation.
  HRAS group activates RAF1.
  RAF1 activates RELA by phosphorylation.
  RELA binds RELB.
  The complex of RELA + RELB induces expression of IL12B and IL1B.
  Calcium cation activates CALML6 group (CALML6, CALM3, CALM2, CALM1, CALML4, 110081032 [CALM]).
  CALML6 group activates PPP3CC group (PPP3CC, PPP3CB, PPP3CA, PPP3R1).
  PPP3CC group activates NFATC1 group (NFATC1, NFATC2, NFATC3, NFATC4) by dephosphorylation.
  PYCARD/110086385 [PYCARD] activates 110084544 [CASP1].
  RELB binds NFKB2.
  NFATC1 group induces expression of IL10, EGR3 and PTGS2.
  D-Mannose activates 110071550 [CLEC4L_M]/110071746 [CLEC4L_M].
  110071550 [CLEC4L_M]/110071746 [CLEC4L_M] binds LSP1.
  LSP1 binds ARHGEF12.
  LSP1 indirectly activates SRC.
  ARHGEF12 activates HRAS group and RHOA/110081153 [RHOA].
  RHOA/110081153 [RHOA] indirectly activates PAK1.
  PAK1 activates RAF1 by phosphorylation.
  RAF1 binds KSR1 and PLK3.
  RELA binds NFKB1.
  SRC activates RAF1 by phosphorylation.
  FCER1G binds SYK.
  SYK activates CARD9.
  CARD9 binds BCL10.
  BCL10 binds MALT1.
  CBLB inhibits SYK by ubiquitination.
  SYK activates PLCG2.
  SYK binds PTPN11/110073274 [PTPN11].
  SYK indirectly activates MAP3K14 by phosphorylation.
  PLCG2 activates D-myo-Inositol 1,4,5-trisphosphate and Diacylglycerol.
  D-myo-Inositol 1,4,5-trisphosphate activates ITPR1/ITPR2/ITPR3.
  MAP3K14 activates CHUK by phosphorylation.
  CHUK activates NFKB2 by phosphorylation.
  PRKCD activates MAPK3/MAPK1.
  PRKCD activates CARD9 by phosphorylation.
  MAPK3/MAPK1 indirectly activates Hydrogen peroxide/Hydroxyl radical.
  The complex of CARD9 + BCL10 + MALT1 activates the complex of IKBKG + CHUK/IKBKB, MAPK14 group (MAPK14, MAPK13, 110089644 [P38], 110089645 [P38]), MAPK9/MAPK10/MAPK8 and MAPK3/MAPK1.
  MAPK3/MAPK1 activates JUN by phosphorylation.
  MAPK9/MAPK10/MAPK8 activates JUN by phosphorylation.
  MAPK14 group activates JUN by phosphorylation.
  The complex of IKBKG + CHUK/IKBKB phosphorylates NFKBIA.
  NFKBIA dissociates from the complex of NFKB1 + RELA.
  The complex of CARD9 + BCL10 + MALT1 activates the complex of IKBKG + CHUK/IKBKB, MAPK14 group, MAPK9/MAPK10/MAPK8 and MAPK3/MAPK1.
  The complex of IKBKG + CHUK/IKBKB phosphorylates NFKBIA.
  NFKBIA dissociates from the complex of NFKB1 + RELA.
  IKBKG binds CHUK/IKBKB.
  JUN induces expression of IL12B.
  The complex of NFKB1 + RELA induces expression of IL1B, TNF, IL6, IL12B, IL10 and IL23A.
  L-Fucose activates 110071550 [CLEC4L_M]/110071746 [CLEC4L_M].
  LSP1 binds IKBKE and CYLD/110070158 [CYLD]/110091688 [CYLD].
  IKBKE activates STAT1 by phosphorylation.
  IKBKE inhibits CYLD/110070158 [CYLD]/110091688 [CYLD] by phosphorylation.
  CYLD/110070158 [CYLD]/110091688 [CYLD] inhibits BCL3.
  MAPKAPK2 activates LSP1 by phosphorylation.
  The complex of NFKB1 + RELA induces expression of IL6, IL10 and IL12B.
  IRF9 binds STAT1.
  STAT1 binds STAT2.
  The complex of NFKB1 + RELA induces expression of IL6, IL23A, IL1B and TNF.
  The complex of STAT2 + STAT1 + IRF9 induces expression of IL17D.
  The complex of CARD9 + BCL10 + MALT1 activates the complex of IKBKG + CHUK/IKBKB.
  The complex of CARD9 + BCL10 + MALT1 indirectly activates PIK3CD group (PIK3CD, PIK3CB, PIK3CA, PIK3R2, PIK3R3, PIK3R1, 110082359 [PIK3CA_B_D]).
  PIK3CD group indirectly activates AKT2/AKT3/AKT1.
  AKT2/AKT3/AKT1 activates MDM2 by phosphorylation.
  The complex of IKBKG + CHUK/IKBKB phosphorylates NFKBIA.
  NFKBIA dissociates from the complex of NFKB1 + RELA.
  MDM2 binds IRF1.
  BCL3 binds NFKB1.
  The complex of BCL3 + NFKB1 induces expression of IL10.
  The complex of BCL3 + NFKB1 represses expression of IL6, IL12B and IL23A.
  The complex of MDM2 + IRF1 represses expression of IL12B.
  The complex of CARD9 + BCL10 + MALT1 activates the complex of IKBKG + CHUK/IKBKB.
  NFKB1 binds RELA.
  The complex of NFKB1 + RELA induces expression of IL6, IL23A, IL12B and IL1B.
  NFATC1 group induces expression of IL17D.

Genes:
  PIK3CD (110073252): phosphatidylinositol 4,5-bisphosphate 3-kinase catalytic subunit delta isoform isoform X1 [K00922; EC 2.7.1.153]
  PIK3CB (110078719): phosphatidylinositol 4,5-bisphosphate 3-kinase catalytic subunit beta isoform [K00922; EC 2.7.1.153]
  PIK3CA (110081909): phosphatidylinositol 4,5-bisphosphate 3-kinase catalytic subunit alpha isoform isoform X1 [K00922; EC 2.7.1.153]
  110082359: phosphatidylinositol 4,5-bisphosphate 3-kinase catalytic subunit alpha isoform-like [K00922; EC 2.7.1.153]
  110084544: caspase-1-like [K01370; EC 3.4.22.36]
  CALML6 (110073310): calmodulin-like protein 6 [K02183]
  CALM3 (110075623): calmodulin [K02183]
  CALM2 (110080744): calmodulin isoform X1 [K02183]
  110081032: calmodulin [K02183]
  CALM1 (110086592): calmodulin isoform X1 [K02183]
  CALML4 (110086895): calmodulin-like protein 4 isoform X1 [K02183]
  NFKB1 (110085341): nuclear factor NF-kappa-B p105 subunit isoform X1 [K02580]
  PIK3R2 (110072561): phosphatidylinositol 3-kinase regulatory subunit beta [K02649]
  PIK3R3 (110073778): phosphatidylinositol 3-kinase regulatory subunit gamma isoform X1 [K02649]
  PIK3R1 (110073951): phosphatidylinositol 3-kinase regulatory subunit alpha isoform X1 [K02649]
  HRAS (110074175): GTPase HRas [K02833]
  TNF (110069889): tumor necrosis factor [K03156]
  PPP3CC (110072175): serine/threonine-protein phosphatase 2B catalytic subunit gamma isoform isoform X1 [K04348; EC 3.1.3.16]
  PPP3CB (110077763): serine/threonine-protein phosphatase 2B catalytic subunit beta isoform isoform X1 [K04348; EC 3.1.3.16]
  PPP3CA (110085339): serine/threonine-protein phosphatase 2B catalytic subunit alpha isoform isoform X1 [K04348; EC 3.1.3.16]
  RAF1 (110083799): RAF proto-oncogene serine/threonine-protein kinase isoform X1 [K04366; EC 2.7.11.1]
  MAPK3 (110081803): mitogen-activated protein kinase 3 [K04371; EC 2.7.11.24]
  MAPK1 (110088651): mitogen-activated protein kinase 1 [K04371; EC 2.7.11.24]
  PAK1 (110088575): serine/threonine-protein kinase PAK 1 isoform X1 [K04409; EC 2.7.11.1]
  MAPK9 (110073473): mitogen-activated protein kinase 9 isoform X1 [K04440; EC 2.7.11.24]
  MAPK10 (110085327): mitogen-activated protein kinase 10 isoform X1 [K04440; EC 2.7.11.24]
  MAPK8 (110087777): mitogen-activated protein kinase 8 isoform X1 [K04440; EC 2.7.11.24]
  MAPK14 (110079793): mitogen-activated protein kinase 14 isoform X1 [K04441; EC 2.7.11.24]
  MAPK13 (110079814): mitogen-activated protein kinase 13 [K04441; EC 2.7.11.24]
  110089644: mitogen-activated protein kinase 11 [K04441; EC 2.7.11.24]
  110089645: mitogen-activated protein kinase 12-like isoform X1 [K04441; EC 2.7.11.24]
  MAPKAPK2 (110088404): MAP kinase-activated protein kinase 2 [K04443; EC 2.7.11.1]
  NFATC1 (110072900): nuclear factor of activated T-cells, cytoplasmic 1 isoform X1 [K04446]
  JUN (110077124): transcription factor AP-1 [K04448]
  AKT2 (110075706): RAC-beta serine/threonine-protein kinase [K04456; EC 2.7.11.1]
  AKT3 (110075943): RAC-gamma serine/threonine-protein kinase isoform X1 [K04456; EC 2.7.11.1]
  AKT1 (110090951): RAC-alpha serine/threonine-protein kinase [K04456; EC 2.7.11.1]
  MAP3K14 (110081369): mitogen-activated protein kinase kinase kinase 14 isoform X1 [K04466; EC 2.7.11.25]
  CHUK (110087236): inhibitor of nuclear factor kappa-B kinase subunit alpha [K04467; EC 2.7.11.10]
  NFKB2 (110077768): nuclear factor NF-kappa-B p100 subunit isoform X1 [K04469]
  RHOA (110076866): transforming protein RhoA [K04513]
  110081153: transforming protein RhoA-like [K04513]
  IL1B (110072197): interleukin-1 beta [K04519]
  IRF9 (110088294): interferon regulatory factor 9 [K04693]
  NFKBIA (110083506): NF-kappa-B inhibitor alpha [K04734]
  RELA (110069799): transcription factor p65 [K04735]
  ITPR1 (110088203): inositol 1,4,5-trisphosphate receptor type 1 isoform X1 [K04958]
  ITPR2 (110081241): inositol 1,4,5-trisphosphate receptor type 2 isoform X1 [K04959]
  ITPR3 (110080162): inositol 1,4,5-trisphosphate receptor type 3 isoform X1 [K04960]
  IL6 (110073207): interleukin-6 [K05405]
  IL12B (110072310): interleukin-12 subunit beta [K05425]
  IL23A (110075238): interleukin-23 subunit alpha isoform X1 [K05426]
  IL10 (110088413): interleukin-10 isoform X1 [K05443]
  IL17D (110083531): interleukin-17D [K05492]
  SRC (110076767): proto-oncogene tyrosine-protein kinase Src isoform X1 [K05704; EC 2.7.10.2]
  SYK (110081110): tyrosine-protein kinase SYK isoform X1 [K05855; EC 2.7.10.2]
  PLCG2 (110085508): 1-phosphatidylinositol 4,5-bisphosphate phosphodiesterase gamma-2 isoform X1 [K05859; EC 3.1.4.11]
  PRKCD (110080620): protein kinase C delta type [K06068; EC 2.7.11.13]
  PPP3R1 (110091682): calcineurin subunit B type 1 isoform X1 [K06268]
  110071550: hepatic lectin-like isoform X1 [K06563]
  110071746: hepatic lectin-like [K06563]
  MDM2 (110075109): E3 ubiquitin-protein ligase Mdm2 [K06643; EC 2.3.2.27]
  IKBKB (110072148): inhibitor of nuclear factor kappa-B kinase subunit beta isoform X1 [K07209; EC 2.7.11.10]
  IKBKG (110089205): inhibitor of nuclear factor kappa-B kinase subunit gamma [K07210]
  IKBKE (110088412): inhibitor of nuclear factor kappa-B kinase subunit epsilon isoform X1 [K07211; EC 2.7.11.10]
  110073274: tyrosine-protein phosphatase non-receptor type 11-like isoform X1 [K07293; EC 3.1.3.48]
  PTPN11 (110083443): tyrosine-protein phosphatase non-receptor type 11 isoform X1 [K07293; EC 3.1.3.48]
  BCL10 (110079733): B-cell CLL/lymphoma 10 [K07368]
  MALT1 (110085075): mucosa-associated lymphoid tissue lymphoma translocation protein 1 [K07369; EC 3.4.22.-]
  ARHGEF12 (110078466): Rho guanine nucleotide exchange factor 12 [K07532]
  110078528: GTPase HRas-like [K07827]
  KRAS (110082993): GTPase KRas isoform X1 [K07827]
  NRAS (110072322): GTPase NRas isoform X1 [K07828]
  RRAS (110079153): ras-related protein R-Ras [K07830]
  RRAS2 (110083181): ras-related protein R-Ras2 [K07830]
  MRAS (110085358): Ras-related protein M-Ras [K07831]
  FCER1G (110081022): high affinity immunoglobulin epsilon receptor subunit gamma [K07983]
  110070158: ubiquitin carboxyl-terminal hydrolase CYLD-like [K08601; EC 3.4.19.12]
  CYLD (110086569): ubiquitin carboxyl-terminal hydrolase CYLD isoform X1 [K08601; EC 3.4.19.12]
  110091688: ubiquitin carboxyl-terminal hydrolase CYLD-like [K08601; EC 3.4.19.12]
  PLK3 (110073767): serine/threonine-protein kinase PLK3 [K08862; EC 2.7.11.21]
  RELB (110088539): transcription factor RelB isoform X1 [K09253]
  BCL3 (110089452): B-cell lymphoma 3 protein [K09258]
  IRF1 (110086690): interferon regulatory factor 1 isoform X1 [K09444]
  STAT1 (110083952): signal transducer and activator of transcription 1-alpha/beta [K11220]
  STAT2 (110074594): signal transducer and activator of transcription 2 isoform X1 [K11221]
  PTGS2 (110079773): prostaglandin G/H synthase 2 [K11987; EC 1.14.99.1]
  EGR3 (110072179): early growth response protein 3 isoform X1 [K12497]
  CARD9 (110079621): caspase recruitment domain-containing protein 9 [K12794]
  PYCARD (110086383): apoptosis-associated speck-like protein containing a CARD [K12799]
  110086385: apoptosis-associated speck-like protein containing a CARD [K12799]
  LSP1 (110076539): lymphocyte-specific protein 1 [K14957]
  KSR1 (110075536): kinase suppressor of Ras 1 [K14958]
  NFATC2 (110071809): nuclear factor of activated T-cells, cytoplasmic 2 isoform X1 [K17332]
  NFATC3 (110085488): nuclear factor of activated T-cells, cytoplasmic 3 [K17333]
  NFATC4 (110091693): nuclear factor of activated T-cells, cytoplasmic 4 [K17334]
  CBLB (110087890): E3 ubiquitin-protein ligase CBL-B isoform X1 [K22517; EC 2.3.2.27]
